Lipoprotein biosynthesis (signal peptide cleavage) in Thermoleptolyngbya sichuanensis A183

Class: Protein modification. Proteins placed by automatic annotation (unreviewed entries).

Other members. Genes: lspA (HPC62_14630, A0A6M8BEJ6), lspA (HPC62_14175, A0A6M8BG26)
